Aminoacyl-tRNA synthetases in Synechococcus elongatus PCC 7942 FACHB-805

Genome GCF_000012525.1 (Cyanobacteriota); 23 of 26 orthologous groups present.

- AlaS, Alanyl-tRNA synthetase (COG0013; EC 6.1.1.7): SYNPCC7942_RS04515 (WP_039755798.1, 876 aa)
  tRNA(Ala) + L-alanine + ATP = L-alanyl-tRNA(Ala) + AMP + diphosphate
- AsnS, Aspartyl/asparaginyl-tRNA synthetase (COG0017; EC 6.1.1.22): SYNPCC7942_RS04290 (WP_011377750.1, 462 aa)
  tRNA(Asn) + L-asparagine + ATP = L-asparaginyl-tRNA(Asn) + AMP + diphosphate + H(+)
- ArgS, Arginyl-tRNA synthetase (COG0018; EC 6.1.1.19): SYNPCC7942_RS08055 (WP_039755959.1, 584 aa)
  tRNA(Arg) + L-arginine + ATP = L-arginyl-tRNA(Arg) + AMP + diphosphate
- AspS, Aspartyl-tRNA synthetase (COG0173; EC 6.1.1.12): SYNPCC7942_RS06715 (WP_011377978.1, 599 aa)
  tRNA(Asp) + L-aspartate + ATP = L-aspartyl-tRNA(Asp) + AMP + diphosphate
- CysS, Cysteinyl-tRNA synthetase (COG0215; EC 6.1.1.16): SYNPCC7942_RS08475 (WP_011244736.1, 478 aa)
  tRNA(Cys) + L-cysteine + ATP = L-cysteinyl-tRNA(Cys) + AMP + diphosphate
- GatA, Asp-tRNAAsn/Glu-tRNAGln amidotransferase A subunit or related amidase (COG0154; EC 6.3.5.7): SYNPCC7942_RS10735 (WP_011378324.1, 479 aa)
  L-glutamyl-tRNA(Gln) + L-glutamine + ATP + H2O = L-glutaminyl-tRNA(Gln) + L-glutamate + ADP + phosphate + H(+)
- GatB, Asp-tRNAAsn/Glu-tRNAGln amidotransferase B subunit (COG0064): SYNPCC7942_RS00590 (WP_011377450.1, 494 aa)
- GatC, Asp-tRNAAsn/Glu-tRNAGln amidotransferase C subunit (COG0721): SYNPCC7942_RS11805 (WP_011378405.1, 96 aa)
- GlyS, Glycyl-tRNA synthetase beta subunit (COG0751; EC 6.1.1.14): SYNPCC7942_RS00095 (WP_011377402.1, 728 aa)
  tRNA(Gly) + glycine + ATP = glycyl-tRNA(Gly) + AMP + diphosphate
- GlyQ, Glycyl-tRNA synthetase alpha subunit (COG0752; EC 6.1.1.14): SYNPCC7942_RS12485 (WP_011378472.1, 292 aa)
  tRNA(Gly) + glycine + ATP = glycyl-tRNA(Gly) + AMP + diphosphate
- HisS, Histidyl-tRNA synthetase (COG0124; EC 6.1.1.21): SYNPCC7942_RS11500 (WP_011378381.1, 435 aa)
  tRNA(His) + L-histidine + ATP = L-histidyl-tRNA(His) + AMP + diphosphate + H(+)
- IleS, Isoleucyl-tRNA synthetase (COG0060; EC 6.1.1.5): SYNPCC7942_RS12380 (WP_011243979.1, 954 aa)
  tRNA(Ile) + L-isoleucine + ATP = L-isoleucyl-tRNA(Ile) + AMP + diphosphate
- LeuS, Leucyl-tRNA synthetase (COG0495; EC 6.1.1.4): SYNPCC7942_RS09745 (WP_011378240.1, 865 aa)
  tRNA(Leu) + L-leucine + ATP = L-leucyl-tRNA(Leu) + AMP + diphosphate
- LysU, Lysyl-tRNA synthetase (class II) (COG1190; EC 6.1.1.6): SYNPCC7942_RS12270 (WP_011244001.1, 504 aa)
  tRNA(Lys) + L-lysine + ATP = L-lysyl-tRNA(Lys) + AMP + diphosphate
- MetG, Methionyl-tRNA synthetase (COG0143; EC 6.1.1.10): SYNPCC7942_RS05845 (WP_011242720.1, 525 aa)
  tRNA(Met) + L-methionine + ATP = L-methionyl-tRNA(Met) + AMP + diphosphate
- PheS, Phenylalanyl-tRNA synthetase alpha subunit (COG0016; EC 6.1.1.20): SYNPCC7942_RS10470 (WP_011244339.1, 333 aa)
  tRNA(Phe) + L-phenylalanine + ATP = L-phenylalanyl-tRNA(Phe) + AMP + diphosphate + H(+)
- PheT, Phenylalanyl-tRNA synthetase beta subunit (COG0072; EC 6.1.1.20): SYNPCC7942_RS06615 (WP_011377966.1, 810 aa)
  tRNA(Phe) + L-phenylalanine + ATP = L-phenylalanyl-tRNA(Phe) + AMP + diphosphate + H(+)
- ProS, Prolyl-tRNA synthetase (COG0442; EC 6.1.1.15): SYNPCC7942_RS09940 (WP_011378253.1, 600 aa)
  tRNA(Pro) + L-proline + ATP = L-prolyl-tRNA(Pro) + AMP + diphosphate
- SerS, Seryl-tRNA synthetase (COG0172; EC 6.1.1.11): SYNPCC7942_RS02295 (WP_011243380.1, 428 aa)
  (1) tRNA(Ser) + L-serine + ATP = L-seryl-tRNA(Ser) + AMP + diphosphate + H(+). (2) tRNA(Sec) + L-serine + ATP = L-seryl-tRNA(Sec) + AMP + diphosphate + H(+)
- TrpS, Tryptophanyl-tRNA synthetase (COG0180; EC 6.1.1.2): SYNPCC7942_RS06690 (WP_011242559.1, 337 aa)
  tRNA(Trp) + L-tryptophan + ATP = L-tryptophyl-tRNA(Trp) + AMP + diphosphate + H(+)
- TyrS, Tyrosyl-tRNA synthetase (COG0162; EC 6.1.1.1): SYNPCC7942_RS13060 (WP_011243850.1, 402 aa)
  tRNA(Tyr) + L-tyrosine + ATP = L-tyrosyl-tRNA(Tyr) + AMP + diphosphate + H(+)
- ThrS, Threonyl-tRNA synthetase (COG0441; EC 6.1.1.3): SYNPCC7942_RS13275 (WP_011378530.1, 604 aa)
  tRNA(Thr) + L-threonine + ATP = L-threonyl-tRNA(Thr) + AMP + diphosphate + H(+)
- ValS, Valyl-tRNA synthetase (COG0525; EC 6.1.1.9): SYNPCC7942_RS03010 (WP_011243248.1, 909 aa)
  tRNA(Val) + L-valine + ATP = L-valyl-tRNA(Val) + AMP + diphosphate
Not found in this genome: GRS1 (COG0423), LysS (COG1384), SepRS (COG2024)
